EMBL GEMs Streptomyces albus subsp albus NRRL B 1811: Putative Transporters
Organism: Streptomyces albus subsp albus NRRL B 1811
3 reactions and 2 genes.
The model file names no subsystems; reactions are grouped by the subsystem or pathway that their identifiers have in BiGG, VMH, KEGG or MetaCyc, so a group may be only a fragment of its pathway.

1. Cyanate transport via proton symport (CYNTt2)
   Cyanate [extracellular space] + H+ [extracellular space] -> Cyanate [cytosol] + H+ [cytosol]
   Genes: WP_016473172.1

2. 3-hydroxycinnamic acid transport via proton symport, reversible (HCINNMt2r)
   3-hydroxycinnamic acid [extracellular space] + H+ [extracellular space] <-> 3-hydroxycinnamic acid [cytosol] + H+ [cytosol]
   Genes: NR995_RS31715

3. 3-(3-hydroxyphenyl)propionate transport via proton symport, reversible (HPPPNt2r)
   3-(3-hydroxy-phenyl)propionate [extracellular space] + H+ [extracellular space] <-> 3-(3-hydroxy-phenyl)propionate [cytosol] + H+ [cytosol]
   Genes: NR995_RS31715

Genes: WP_016473172.1, NR995_RS31715